One subsystem of EMBL GEMs Clostridium taeniosporum 1 k, a genome-scale metabolic model of Clostridium taeniosporum 1 k: 88 reactions and 33 genes.
The model file names no subsystems; reactions are grouped by the subsystem or pathway that their identifiers have in BiGG, VMH, KEGG or MetaCyc, so a group may be only a fragment of its pathway.

1. 1,2 diacylglycerol transport via flipping (periplasm to cytoplasm, n-C12:0)
   1,2-Diacyl-sn-glycerol (didodecanoyl, n-C12:0) [periplasm] → 1,2-Diacyl-sn-glycerol (didodecanoyl, n-C12:0) [cytosol]

2. 1,2 diacylglycerol transport via flipping (periplasm to cytoplasm, n-C14:0)
   1,2-Diacyl-sn-glycerol (ditetradecanoyl, n-C14:0) [periplasm] → 1,2-Diacyl-sn-glycerol (ditetradecanoyl, n-C14:0) [cytosol]

3. 1,2 diacylglycerol transport via flipping (periplasm to cytoplasm, n-C16:0)
   1,2-Diacyl-sn-glycerol (dihexadecanoyl, n-C16:0) [periplasm] → 1,2-Diacyl-sn-glycerol (dihexadecanoyl, n-C16:0) [cytosol]

4. 1,2 diacylglycerol transport via flipping (periplasm to cytoplasm, n-C16:1)
   1,2-Diacyl-sn-glycerol (dihexadec-9-enoyl, n-C16:1) [periplasm] → 1,2-Diacyl-sn-glycerol (dihexadec-9-enoyl, n-C16:1) [cytosol]

5. 1,2 diacylglycerol transport via flipping (periplasm to cytoplasm, n-C18:0)
   1,2-Diacyl-sn-glycerol (dioctadecanoyl, n-C18:0) [periplasm] → 1,2-Diacyl-sn-glycerol (dioctadecanoyl, n-C18:0) [cytosol]

6. 1,2 diacylglycerol transport via flipping (periplasm to cytoplasm, n-C18:1)
   1,2-Diacyl-sn-glycerol (dioctadec-11-enoyl, n-C18:1) [periplasm] → 1,2-Diacyl-sn-glycerol (dioctadec-11-enoyl, n-C18:1) [cytosol]

7. 1,4-alpha-D-glucan transport via ABC system (periplasm)
   ATP [cytosol] + H2O [cytosol] + 1,4-alpha-D-glucan [periplasm] → 1,4-alpha-D-glucan [cytosol] + ADP [cytosol] + H+ [cytosol] + Phosphate [cytosol]

8. 2-Acyl-sn-glycero-3-phosphoethanolamine (n-C12:0) transporter via facilitated diffusion (periplasm)
   2-Acyl-sn-glycero-3-phosphoethanolamine (n-C12:0) [periplasm] → 2-Acyl-sn-glycero-3-phosphoethanolamine (n-C12:0) [cytosol]

9. 2-Acyl-sn-glycero-3-phosphoethanolamine (n-C14:0) transporter via facilitated diffusion (periplasm)
   2-Acyl-sn-glycero-3-phosphoethanolamine (n-C14:0) [periplasm] → 2-Acyl-sn-glycero-3-phosphoethanolamine (n-C14:0) [cytosol]

10. 2-Acyl-sn-glycero-3-phosphoethanolamine (n-C14:1) transporter via facilitated diffusion (periplasm)
   2-Acyl-sn-glycero-3-phosphoethanolamine (n-C14:1) [periplasm] → 2-Acyl-sn-glycero-3-phosphoethanolamine (n-C14:1) [cytosol]

11. 2-Acyl-sn-glycero-3-phosphoethanolamine (n-C16:1) transporter via facilitated diffusion (periplasm)
   2-Acyl-sn-glycero-3-phosphoethanolamine (n-C16:1) [periplasm] → 2-Acyl-sn-glycero-3-phosphoethanolamine (n-C16:1) [cytosol]

12. 2-Acyl-sn-glycero-3-phosphoethanolamine (n-C18:1) transporter via facilitated diffusion (periplasm)
   2-Acyl-sn-glycero-3-phosphoethanolamine (n-C18:1) [periplasm] → 2-Acyl-sn-glycero-3-phosphoethanolamine (n-C18:1) [cytosol]

13. 2-Acyl-sn-glycero-3-phosphoglycerol (n-C18:1) transporter via facilitated diffusion (periplasm)
   2-Acyl-sn-glycero-3-phosphoglycerol (n-C18:1) [periplasm] → 2-Acyl-sn-glycero-3-phosphoglycerol (n-C18:1) [cytosol]

14. 2-oxobutanoate transport out via proton symport (periplasm)
   2-Oxobutanoate [cytosol] + H+ [cytosol] → H+ [periplasm] + 2-Oxobutanoate [periplasm]

15. H+/Isovalerate symport (periplasm)
   H+ [periplasm] + 3-Methylbutanoic acid [periplasm] → H+ [cytosol] + 3-Methylbutanoic acid [cytosol]

16. N-Acetyl-D-glucosamine transport via PEP:Pyr PTS  (periplasm)
   Phosphoenolpyruvate [cytosol] + N-Acetyl-D-glucosamine [periplasm] → N-Acetyl-D-glucosamine 6-phosphate [cytosol] + Pyruvate [cytosol]
   Genes: WP_069679449.1 and WP_069680840.1

17. Adenine transport via proton symport (reversible) (periplasm)
   Adenine [periplasm] + H+ [periplasm] ⇌ Adenine [cytosol] + H+ [cytosol]
   Genes: WP_069679833.1

18. D-alanyl-D-alanine (DalaDala) transport via ABC system (periplasm)
   ATP [cytosol] + H2O [cytosol] + D-Alanyl-D-alanine [periplasm] → ADP [cytosol] + D-Alanyl-D-alanine [cytosol] + H+ [cytosol] + Phosphate [cytosol]

19. L-arginine transport via ABC system (periplasm), EC 3.6.3.21
   ATP [cytosol] + H2O [cytosol] + L-Arginine [periplasm] → ADP [cytosol] + L-Arginine [cytosol] + H+ [cytosol] + Phosphate [cytosol]
   Genes: WP_069679288.1 and WP_069679289.1

20. Arginine/agmatine antiport (periplasm)
   Agmatine [cytosol] + L-Arginine [periplasm] ⇌ L-Arginine [cytosol] + Agmatine [periplasm]
   Genes: WP_069679993.1

21. L-aspartate transport in via proton symport (periplasm)
   L-Aspartate [periplasm] + H+ [periplasm] → L-Aspartate [cytosol] + H+ [cytosol]
   Genes: WP_069679285.1

22. Butyrate transport via proton symport, reversible (periplasm)
   Butyrate (n-C4:0) [periplasm] + H+ [periplasm] ⇌ Butyrate (n-C4:0) [cytosol] + H+ [cytosol]

23. Cellobiose transport via PEPPyr PTS
   Phosphoenolpyruvate [cytosol] + Cellobiose [extracellular space] → Pyruvate [cytosol] + 6pgg c [cytosol]
   Genes: (WP_069678608.1 and WP_069679449.1 and WP_069679526.1) or (WP_069678608.1 and WP_069679449.1 and WP_069679523.1 and WP_069679526.1 and WP_084023848.1)

24. CO2 transporter via diffusion (periplasm)
   CO2 [periplasm] ⇌ CO2 [cytosol]
   Genes: none (spontaneous)

25. Ethanol reversible transport via diffusion (periplasm)
   Ethanol [periplasm] ⇌ Ethanol [cytosol]
   Genes: none (spontaneous)

26. Fructose-6-phosphate transport via phosphate antiport (periplasm)
   2 Phosphate [cytosol] + D-Fructose 6-phosphate [periplasm] → D-Fructose 6-phosphate [cytosol] + 2 Phosphate [periplasm]
   Genes: WP_069679315.1

27. Iron (II) transport via ABC system (GTP) (periplasm)
   GTP [cytosol] + H2O [cytosol] + Fe2+ [periplasm] → Fe2+ [cytosol] + GDP [cytosol] + H+ [cytosol] + Phosphate [cytosol]
   Genes: WP_069679147.1

28. Iron (III) transport via ABC system (GTP) (periplasm)
   GTP [cytosol] + H2O [cytosol] + Fe3+ [periplasm] → Fe3+ [cytosol] + GDP [cytosol] + H+ [cytosol] + Phosphate [cytosol]
   Genes: WP_069679147.1

29. Formate transport via diffusion (cytoplasm to periplasm)
   Formate [cytosol] → Formate [periplasm]

30. Fructose transport via PEP:Pyr PTS (f6p generating) (periplasm)
   Phosphoenolpyruvate [cytosol] + D-Fructose [periplasm] → D-Fructose 6-phosphate [cytosol] + Pyruvate [cytosol]
   Genes: WP_069678954.1 and WP_069678955.1 and WP_069679449.1 and WP_069681017.1

31. Sn-glycerol-3-phosphocholine transport via ABC system (periplasm)
   ATP [cytosol] + H2O [cytosol] + Sn-Glycero-3-phosphocholine [periplasm] → ADP [cytosol] + Sn-Glycero-3-phosphocholine [cytosol] + H+ [cytosol] + Phosphate [cytosol]

32. Sn-glycerol-3-phosphoethanolamine transport via ABC system (periplasm)
   ATP [cytosol] + H2O [cytosol] + Sn-Glycero-3-phospho-1-inositol [periplasm] → ADP [cytosol] + Sn-Glycero-3-phospho-1-inositol [cytosol] + H+ [cytosol] + Phosphate [cytosol]

33. Sn-glycerol-3-phosphoserine transport via ABC system (periplasm)
   ATP [cytosol] + H2O [cytosol] + Glycerophosphoserine [periplasm] → ADP [cytosol] + Glycerophosphoserine [cytosol] + H+ [cytosol] + Phosphate [cytosol]

34. Glucose-6-phosphate transport via phosphate antiport (periplasm)
   2 Phosphate [cytosol] + D-Glucose 6-phosphate [periplasm] → D-Glucose 6-phosphate [cytosol] + 2 Phosphate [periplasm]
   Genes: WP_069679315.1

35. D-galactose transport via ABC system (periplasm), EC 3.6.3.17
   ATP [cytosol] + H2O [cytosol] + D-Galactose [periplasm] → ADP [cytosol] + D-Galactose [cytosol] + H+ [cytosol] + Phosphate [cytosol]
   Genes: WP_069680176.1 and WP_069680499.1 and WP_069680500.1

36. D-Glucosamine 6-phosphate transport via phosphate antiport (periplasm)
   2 Phosphate [cytosol] + D-Glucosamine 6-phosphate [periplasm] → D-Glucosamine 6-phosphate [cytosol] + 2 Phosphate [periplasm]
   Genes: WP_069679315.1

37. D-glucose transport via ABC system (periplasm), EC 3.6.3.17
   ATP [cytosol] + H2O [cytosol] + D-Glucose [periplasm] → ADP [cytosol] + D-Glucose [cytosol] + H+ [cytosol] + Phosphate [cytosol]
   Genes: WP_069680176.1 and WP_069680499.1 and WP_069680500.1

38. D-glucose transport via PEP:Pyr PTS (periplasm)
   Phosphoenolpyruvate [cytosol] + D-Glucose [periplasm] → D-Glucose 6-phosphate [cytosol] + Pyruvate [cytosol]
   Genes: (WP_069679449.1 and WP_069680840.1) or (WP_069678954.1 and WP_069678955.1 and WP_069679449.1 and WP_069681017.1)

39. L-glutamate transport via proton symport, reversible (periplasm)
   L-Glutamate [periplasm] + H+ [periplasm] ⇌ L-Glutamate [cytosol] + H+ [cytosol]
   Genes: WP_069679285.1

40. Glycerol transport via channel (periplasm)
   Glycerol [cytosol] ⇌ Glycerol [periplasm]
   Genes: none (spontaneous)

41. Guanine transport in via proton symport (periplasm)
   Guanine [periplasm] + H+ [periplasm] → Guanine [cytosol] + H+ [cytosol]
   Genes: WP_069679833.1

42. H2O transport via diffusion (periplasm)
   H2O [periplasm] ⇌ H2O [cytosol]
   Genes: none (spontaneous)

43. H2s transport (periplasm)
   Hydrogen sulfide [cytosol] → Hydrogen sulfide [periplasm]
   Genes: none (spontaneous)

44. Hydrogen transport diffusion (periplasm)
   H2 [periplasm] ⇌ H2 [cytosol]
   Genes: none (spontaneous)

45. Hexanoate transport via proton symport, reversible (periplasm)
   H+ [periplasm] + Hexanoate (n-C6:0) [periplasm] ⇌ H+ [cytosol] + Hexanoate (n-C6:0) [cytosol]

46. Hypoxanthine transport in via proton symport (periplasm)
   H+ [periplasm] + Hypoxanthine [periplasm] → H+ [cytosol] + Hypoxanthine [cytosol]
   Genes: WP_069679833.1

47. Na+/myo-inositol symporter (periplasm)
   Myo-Inositol [periplasm] + Sodium [periplasm] → Myo-Inositol [cytosol] + Sodium [cytosol]
   Genes: WP_069679464.1

48. L-lysine transport via ABC system (periplasm), EC 3.6.3.21
   ATP [cytosol] + H2O [cytosol] + L-Lysine [periplasm] → ADP [cytosol] + H+ [cytosol] + L-Lysine [cytosol] + Phosphate [cytosol]
   Genes: WP_069679288.1 and WP_069679289.1

49. Mannose-6-phosphate transport via phosphate antiport (periplasm)
   2 Phosphate [cytosol] + D-Mannose 6-phosphate [periplasm] → D-Mannose 6-phosphate [cytosol] + 2 Phosphate [periplasm]
   Genes: WP_069679315.1

50. Methanol reversible transport via diffusion (periplasm)
   Methanol [periplasm] ⇌ Methanol [cytosol]
   Genes: none (spontaneous)

51. Nitrogen exchange, diffusion (periplasm)
   Nitrogen [periplasm] ⇌ Nitrogen [cytosol]

52. Nitrate transport in via proton symport (periplasm)
   H+ [periplasm] + Nitrate [periplasm] → H+ [cytosol] + Nitrate [cytosol]

53. Phosphatidate transport via ABC system (n-C12:0, periplasm)
   ATP [cytosol] + H2O [cytosol] + 1,2-didodecanoyl-sn-glycerol 3-phosphate [cytosol] → ADP [cytosol] + H+ [cytosol] + Phosphate [cytosol] + 1,2-didodecanoyl-sn-glycerol 3-phosphate [periplasm]
   Genes: WP_069680188.1 or WP_069680487.1

54. Phosphatidate transport via ABC system (n-C14:0, periplasm)
   ATP [cytosol] + H2O [cytosol] + 1,2-ditetradecanoyl-sn-glycerol 3-phosphate [cytosol] → ADP [cytosol] + H+ [cytosol] + Phosphate [cytosol] + 1,2-ditetradecanoyl-sn-glycerol 3-phosphate [periplasm]
   Genes: WP_069680188.1 or WP_069680487.1

55. Phosphatidate transport via ABC system (n-C16:0, periplasm)
   ATP [cytosol] + H2O [cytosol] + 1,2-dihexadecanoyl-sn-glycerol 3-phosphate [cytosol] → ADP [cytosol] + H+ [cytosol] + Phosphate [cytosol] + 1,2-dihexadecanoyl-sn-glycerol 3-phosphate [periplasm]
   Genes: WP_069680188.1 or WP_069680487.1

56. Phosphatidate transport via ABC system (n-C16:1, periplasm)
   ATP [cytosol] + H2O [cytosol] + 1,2-dihexadec-9-enoyl-sn-glycerol 3-phosphate [cytosol] → ADP [cytosol] + H+ [cytosol] + Phosphate [cytosol] + 1,2-dihexadec-9-enoyl-sn-glycerol 3-phosphate [periplasm]
   Genes: WP_069680188.1 or WP_069680487.1

57. Phosphatidate transport via ABC system (n-C18:0, periplasm)
   ATP [cytosol] + H2O [cytosol] + 1,2-dioctadecanoyl-sn-glycerol 3-phosphate [cytosol] → ADP [cytosol] + H+ [cytosol] + Phosphate [cytosol] + 1,2-dioctadecanoyl-sn-glycerol 3-phosphate [periplasm]
   Genes: WP_069680188.1 or WP_069680487.1

58. Phosphatidate transport via ABC system (n-C18:1, periplasm)
   ATP [cytosol] + H2O [cytosol] + 1,2-dioctadec-11-enoyl-sn-glycerol 3-phosphate [cytosol] → ADP [cytosol] + H+ [cytosol] + Phosphate [cytosol] + 1,2-dioctadec-11-enoyl-sn-glycerol 3-phosphate [periplasm]
   Genes: WP_069680188.1 or WP_069680487.1

59. Phosphatidylethanolamine transport via ABC system (n-C12:0, periplasm)
   ATP [cytosol] + H2O [cytosol] + Phosphatidylethanolamine (didodecanoyl, n-C12:0) [cytosol] → ADP [cytosol] + H+ [cytosol] + Phosphate [cytosol] + Phosphatidylethanolamine (didodecanoyl, n-C12:0) [periplasm]
   Genes: WP_069680188.1 or WP_069680487.1

60. Phosphatidylethanolamine transport via ABC system (n-C14:0, periplasm)
   ATP [cytosol] + H2O [cytosol] + Phosphatidylethanolamine (ditetradecanoyl, n-C14:0) [cytosol] → ADP [cytosol] + H+ [cytosol] + Phosphate [cytosol] + Phosphatidylethanolamine (ditetradecanoyl, n-C14:0) [periplasm]
   Genes: WP_069680188.1 or WP_069680487.1

61. Phosphatidylethanolamine transport via ABC system (n-C14:1, periplasm)
   ATP [cytosol] + H2O [cytosol] + Phosphatidylethanolamine (ditetradec-7-enoyl, n-C14:1) [cytosol] → ADP [cytosol] + H+ [cytosol] + Phosphate [cytosol] + Phosphatidylethanolamine (ditetradec-7-enoyl, n-C14:1) [periplasm]
   Genes: WP_069680188.1 or WP_069680487.1

62. Phosphatidylethanolamine transport via ABC system (n-C16:0, periplasm)
   ATP [cytosol] + H2O [cytosol] + Phosphatidylethanolamine (dihexadecanoyl, n-C16:0) [cytosol] → ADP [cytosol] + H+ [cytosol] + Phosphate [cytosol] + Phosphatidylethanolamine (dihexadecanoyl, n-C16:0) [periplasm]
   Genes: WP_069680188.1 or WP_069680487.1

63. Phosphatidylethanolamine transport via ABC system (n-C16:1, periplasm)
   ATP [cytosol] + H2O [cytosol] + Phosphatidylethanolamine (dihexadec-9enoyl, n-C16:1) [cytosol] → ADP [cytosol] + H+ [cytosol] + Phosphate [cytosol] + Phosphatidylethanolamine (dihexadec-9enoyl, n-C16:1) [periplasm]
   Genes: WP_069680188.1 or WP_069680487.1

64. Phosphatidylethanolamine transport via ABC system (n-C18:1, periplasm)
   ATP [cytosol] + H2O [cytosol] + Phosphatidylethanolamine (dioctadec-11-enoyl, n-C18:1) [cytosol] → ADP [cytosol] + H+ [cytosol] + Phosphate [cytosol] + Phosphatidylethanolamine (dioctadec-11-enoyl, n-C18:1) [periplasm]
   Genes: WP_069680188.1 or WP_069680487.1

65. Phosphatidylglycerol transport via ABC system (n-C12:0, periplasm)
   ATP [cytosol] + H2O [cytosol] + Phosphatidylglycerol (didodecanoyl, n-C12:0) [cytosol] → ADP [cytosol] + H+ [cytosol] + Phosphate [cytosol] + Phosphatidylglycerol (didodecanoyl, n-C12:0) [periplasm]
   Genes: WP_069680188.1 or WP_069680487.1

66. Phosphatidylglycerol transport via ABC system (n-C14:0, periplasm)
   ATP [cytosol] + H2O [cytosol] + Phosphatidylglycerol (ditetradecanoyl, n-C14:0) [cytosol] → ADP [cytosol] + H+ [cytosol] + Phosphate [cytosol] + Phosphatidylglycerol (ditetradecanoyl, n-C14:0) [periplasm]
   Genes: WP_069680188.1 or WP_069680487.1

67. Phosphatidylglycerol transport via ABC system (n-C16:0, periplasm)
   ATP [cytosol] + H2O [cytosol] + Phosphatidylglycerol (dihexadecanoyl, n-C16:0) [cytosol] → ADP [cytosol] + H+ [cytosol] + Phosphate [cytosol] + Phosphatidylglycerol (dihexadecanoyl, n-C16:0) [periplasm]
   Genes: WP_069680188.1 or WP_069680487.1

68. Phosphatidylglycerol transport via ABC system (n-C16:1, periplasm)
   ATP [cytosol] + H2O [cytosol] + Phosphatidylglycerol (dihexadec-9-enoyl, n-C16:1) [cytosol] → ADP [cytosol] + H+ [cytosol] + Phosphate [cytosol] + Phosphatidylglycerol (dihexadec-9-enoyl, n-C16:1) [periplasm]
   Genes: WP_069680188.1 or WP_069680487.1

69. Phosphatidylglycerol transport via ABC system (n-C18:0, periplasm)
   ATP [cytosol] + H2O [cytosol] + Phosphatidylglycerol (dioctadecanoyl, n-C18:0) [cytosol] → ADP [cytosol] + H+ [cytosol] + Phosphate [cytosol] + Phosphatidylglycerol (dioctadecanoyl, n-C18:0) [periplasm]
   Genes: WP_069680188.1 or WP_069680487.1

70. Phosphatidylglycerol transport via ABC system (n-C18:1, periplasm)
   ATP [cytosol] + H2O [cytosol] + Phosphatidylglycerol (dioctadec-11-enoyl, n-C18:1) [cytosol] → ADP [cytosol] + H+ [cytosol] + Phosphate [cytosol] + Phosphatidylglycerol (dioctadec-11-enoyl, n-C18:1) [periplasm]
   Genes: WP_069680188.1 or WP_069680487.1

71. Phosphatidylglycerophosphate transport via ABC system (n-C12:0, periplasm)
   ATP [cytosol] + H2O [cytosol] + Phosphatidylglycerophosphate (didodecanoyl, n-C12:0) [cytosol] → ADP [cytosol] + H+ [cytosol] + Phosphate [cytosol] + Phosphatidylglycerophosphate (didodecanoyl, n-C12:0) [periplasm]
   Genes: WP_069680188.1 or WP_069680487.1

72. Phosphatidylglycerophosphate transport via ABC system (n-C14:0, periplasm)
   ATP [cytosol] + H2O [cytosol] + Phosphatidylglycerophosphate (ditetradecanoyl, n-C14:0) [cytosol] → ADP [cytosol] + H+ [cytosol] + Phosphate [cytosol] + Phosphatidylglycerophosphate (ditetradecanoyl, n-C14:0) [periplasm]
   Genes: WP_069680188.1 or WP_069680487.1

73. Phosphatidylglycerophosphate transport via ABC system (n-C16:0, periplasm)
   ATP [cytosol] + H2O [cytosol] + Phosphatidylglycerophosphate (dihexadecanoyl, n-C16:0) [cytosol] → ADP [cytosol] + H+ [cytosol] + Phosphate [cytosol] + Phosphatidylglycerophosphate (dihexadecanoyl, n-C16:0) [periplasm]
   Genes: WP_069680188.1 or WP_069680487.1

74. Phosphatidylglycerophosphate transport via ABC system (n-C16:1, periplasm)
   ATP [cytosol] + H2O [cytosol] + Phosphatidylglycerophosphate (dihexadec-9-enoyl, n-C16:1) [cytosol] → ADP [cytosol] + H+ [cytosol] + Phosphate [cytosol] + Phosphatidylglycerophosphate (dihexadec-9-enoyl, n-C16:1) [periplasm]
   Genes: WP_069680188.1 or WP_069680487.1

75. Phosphatidylglycerophosphate transport via ABC system (n-C18:0, periplasm)
   ATP [cytosol] + H2O [cytosol] + Phosphatidylglycerophosphate (dioctadecanoyl, n-C18:0) [cytosol] → ADP [cytosol] + H+ [cytosol] + Phosphate [cytosol] + Phosphatidylglycerophosphate (dioctadecanoyl, n-C18:0) [periplasm]
   Genes: WP_069680188.1 or WP_069680487.1

76. Phosphatidylglycerophosphate transport via ABC system (n-C18:1, periplasm)
   ATP [cytosol] + H2O [cytosol] + Phosphatidylglycerophosphate (dioctadec-11-enoyl, n-C18:1) [cytosol] → ADP [cytosol] + H+ [cytosol] + Phosphate [cytosol] + Phosphatidylglycerophosphate (dioctadec-11-enoyl, n-C18:1) [periplasm]
   Genes: WP_069680188.1 or WP_069680487.1

77. Phosphate transport in via three Na+ symporter (periplasm)
   3 Sodium [periplasm] + Phosphate [periplasm] → 3 Sodium [cytosol] + Phosphate [cytosol]
   Genes: WP_069680267.1

78. Inorganic diphosphatase (one proton translocation) (periplasm), EC 3.6.1.1
   H2O [cytosol] + Diphosphate [cytosol] → 2 Phosphate [cytosol] + H+ [periplasm]
   Genes: WP_069680539.1

79. Na+/Propionate symporter (periplasm)
   Sodium [periplasm] + Propionate (n-C3:0) [periplasm] → Sodium [cytosol] + Propionate (n-C3:0) [cytosol]
   Genes: WP_069680624.1

80. Na+/Proline-L symporter (periplasm)
   Sodium [periplasm] + L-Proline [periplasm] → Sodium [cytosol] + L-Proline [cytosol]
   Genes: WP_069680624.1

81. Putrescine transport via ABC system (periplasm), EC 3.6.3.31
   ATP [cytosol] + H2O [cytosol] + Putrescine [periplasm] → ADP [cytosol] + H+ [cytosol] + Phosphate [cytosol] + Putrescine [cytosol]
   Genes: WP_069680562.1

82. D-ribose transport via ABC system (periplasm), EC 3.6.3.17
   ATP [cytosol] + H2O [cytosol] + D-Ribose [periplasm] → ADP [cytosol] + H+ [cytosol] + Phosphate [cytosol] + D-Ribose [cytosol]
   Genes: WP_069679550.1 and WP_069679551.1 and WP_069679552.1 and WP_069679553.1

83. L-serine via sodium symport (periplasm)
   Sodium [periplasm] + L-Serine [periplasm] → Sodium [cytosol] + L-Serine [cytosol]
   Genes: WP_069681294.1

84. L-threonine  via sodium symport (periplasm)
   Sodium [periplasm] + L-Threonine [periplasm] → Sodium [cytosol] + L-Threonine [cytosol]
   Genes: WP_069681294.1

85. Trehalose transport via PEP:Pyr PTS (periplasm), EC 2.7.1.69
   Phosphoenolpyruvate [cytosol] + Trehalose [periplasm] → Pyruvate [cytosol] + Alpha,alpha'-Trehalose 6-phosphate [cytosol]
   Genes: WP_069679449.1 and WP_069679777.1 and WP_069680840.1

86. Uridine transport in via proton symport (periplasm)
   H+ [periplasm] + Uridine [periplasm] ⇌ H+ [cytosol] + Uridine [cytosol]

87. D-arabinose transport via ABC system (periplasm)
   ATP [cytosol] + H2O [cytosol] + D Arabinose [periplasm] → ADP [cytosol] + H+ [cytosol] + Phosphate [cytosol] + D Arabinose [cytosol]

88. D-arabinose transport via proton antiport (periplasm)
   H+ [periplasm] + D Arabinose [cytosol] → H+ [cytosol] + D Arabinose [periplasm]
   Genes: WP_069679554.1

Subsystem: Transport, Inner Membrane